Phospholipid biosynthesis in Rhodopirellula baltica SH 1

Genome GCF_000196115.1 (Planctomycetota); 6 of 8 orthologous groups present.

- PlsC, 1-acyl-sn-glycerol-3-phosphate acyltransferase (COG0204; EC 2.3.1.51): RB_RS13365 (WP_007339018.1, 766 aa), RB_RS14580 (WP_007332043.1, 201 aa), RB_RS18280 (WP_007337450.1, 408 aa), RB_RS24795 (WP_011123503.1, 283 aa)
  a 1-acyl-sn-glycero-3-phosphate + an acyl-CoA = a 1,2-diacyl-sn-glycero-3-phosphate + CoA
- CdsA, CDP-diglyceride synthetase (COG0575; EC 2.7.7.41): RB_RS09120 (WP_011119982.1, 348 aa)
  a 1,2-diacyl-sn-glycero-3-phosphate + CTP + H(+) = a CDP-1,2-diacyl-sn-glycerol + diphosphate
- Cls, Phosphatidylserine/phosphatidylglycerophosphate/cardiolipin synthase (COG1502; EC 2.7.8.8): RB_RS11835 (WP_011120632.1, 461 aa), RB_RS19530 (WP_011122347.1, 491 aa)
  a CDP-1,2-diacyl-sn-glycerol + L-serine = a 1,2-diacyl-sn-glycero-3-phospho-L-serine + CMP + H(+)
- Psd, Phosphatidylserine decarboxylase (COG0688; EC 4.1.1.65): RB_RS07555 (WP_164921674.1, 331 aa), RB_RS17330 (WP_164922152.1, 301 aa)
  a 1,2-diacyl-sn-glycero-3-phospho-L-serine + H(+) = a 1,2-diacyl-sn-glycero-3-phosphoethanolamine + CO2
- PgsA, Phosphatidylglycerophosphate synthase (COG0558; EC 2.7.8.5): RB_RS22495 (WP_007330879.1, 244 aa), RB_RS23360 (WP_011123161.1, 226 aa)
  a CDP-1,2-diacyl-sn-glycerol + sn-glycerol 3-phosphate = a 1,2-diacyl-sn-glycero-3-phospho-(1'-sn-glycero-3'-phosphate) + CMP + H(+)
- PgpB, Membrane-associated phospholipid phosphatase (COG0671; EC 3.1.3.27): RB_RS03250 (WP_011118459.1, 350 aa), RB_RS25465 (WP_007333546.1, 248 aa)
  a 1,2-diacyl-sn-glycero-3-phospho-(1'-sn-glycero-3'-phosphate) + H2O = a 1,2-diacyl-sn-glycero-3-phospho-(1'-sn-glycerol) + phosphate
Not found in this genome: PlsB (COG2937), PgpA (COG1267)
